# Glycosphingolipid biosynthesis - globo and isoglobo series - Trichoplusia ni (cabbage looper)
KEGG pathway tnl00603
Organism: Trichoplusia ni (cabbage looper) (Eukaryotes > Animals > Insects > Lepidoptera)
Genes are placed on KEGG's reference pathway by orthology. The organism may not use every step.
Class: Metabolism > Glycan biosynthesis and metabolism

Reactions
  Lactosylceramide => Globotriaosylceramide. UDP-D-galactose + Lactosylceramide <=> UDP + Globotriaosylceramide (R05960, EC 2.4.1.228). Catalysed by lactosylceramide 4-alpha-galactosyltransferase: 113493751, 113494791, 113494792, 113494827, 113495305, 113500611.
  Globoside => Globotriaosylceramide. H2O + Globoside <=> N-Acetyl-D-galactosamine + Globotriaosylceramide (R05963, EC 3.2.1.52). Catalysed by hexosaminidase: Hexo1 (113497289), GlcNAcase3 (113498601), 113499083, Hexo2 (113501111).
  Forssman antigen => Globoside. H2O + Forssman antigen <=> N-Acetyl-D-galactosamine + Globoside (R05966, EC 3.2.1.49). Catalysed by alpha-N-acetylgalactosaminidase: 113499879.
  Globoside => IV4-alpha-Gal-Gb4Cer. UDP-D-galactose + Globoside <=> UDP + IV4-alpha-Gal-Gb4Cer (R11376, EC 2.4.1.228). Catalysed by lactosylceramide 4-alpha-galactosyltransferase: 113493751, 113494791, 113494792, 113494827, 113495305, 113500611.
  NORint => NOR2 antigen. UDP-D-galactose + NORint <=> UDP + NOR2 antigen (R11377, EC 2.4.1.228). Catalysed by lactosylceramide 4-alpha-galactosyltransferase: 113493751, 113494791, 113494792, 113494827, 113495305, 113500611.
